Lipid metabolism > lipid degradation > fatty acid degradation > auxiliary degradation activities > acyl-CoA thioesterase
Oryza sativa ssp. japonica, MapMan bin assignment (PLAZA 5.0)

Identifier: 5.7.3.5.4
Parent bin: Lipid metabolism > lipid degradation > fatty acid degradation > auxiliary degradation activities

Genes assigned to this bin (3):
- LOC107275874 (acyl-acyl carrier protein thioesterase ATL4, chloroplastic)
- LOC107276276 (acyl-acyl carrier protein thioesterase ATL4, chloroplastic)
- LOC4336608 (acyl-acyl carrier protein thioesterase TE3, chloroplastic)
